Protein export - Chlorobaculum tepidum
KEGG pathway cte03060
Organism: Chlorobaculum tepidum (Prokaryotes > Bacteria > Chlorobiota > Chlorobaculum)
The steps and any description are KEGG's general ones. This genome's genes are matched to them by orthology.
Class: Genetic Information Processing > Folding, sorting and degradation

The protein export is the active transport of proteins from the cytoplasm to the exterior of the cell, or to the periplasmic compartment in Gram-negative bacteria. The sec dependent pathway is the general protein export system that transports newly synthesized proteins into or across the cell membrane. The translocation channel is formed from a conserved trimeric membrane protein complex, called the Sec61/SecY complex. The twin-arginine translocation (Tat) pathway is another protein transport system that transports folded proteins in bacteria, archaea, and chloroplasts. Many Tat systems comprise three functionally different membrane proteins, TatA, TatB, and TatC, but TatA and TatE seem to have overlapping functions, with TatA having by far the more important role.

## Genes
- secY (CT2169): preprotein translocase subunit SecY [K03076]
- secE (CT0149): preprotein translocase subunit SecE [K03073]
- secG (CT0737): preprotein translocase subunit SecG [K03075]
- CT0065: hypothetical protein [K03210]
- CT0006: Oxa1/60 kDa IMP family protein [K03217]
- secA (CT1239): preprotein translocase subunit SecA [K03070; EC 7.4.2.8]
- ffh (CT1167): signal recognition particle protein [K03106; EC 3.6.5.4]
- ftsY (CT0200): signal recognition particle-docking protein FtsY [K03110]
- CT1945: ArsA ATPase [K01551; EC 7.3.2.7, 7.3.-.-]
- CT1939: ArsA ATPase [K01551; EC 7.3.2.7, 7.3.-.-]
- CT0348: ArsA ATPase [K01551; EC 7.3.2.7, 7.3.-.-]
- CT2070: ArsA ATPase [K01551; EC 7.3.2.7, 7.3.-.-]
- CT0116: ArsA ATPase [K01551; EC 7.3.2.7, 7.3.-.-]
- CT0980: ArsA ATPase [K01551; EC 7.3.2.7, 7.3.-.-]
- CT1616: Sec-independent protein translocase TatE [K03116]
- CT1516: Sec-independent protein translocase TatA [K03116]
- CT1207: Sec-independent protein translocase TatC [K03118]
- lepB (CT1450): signal peptidase I [K03100; EC 3.4.21.89]
- lspA (CT1810): lipoprotein signal peptidase [K03101; EC 3.4.23.36]
